Pathway: Galactose metabolism - Mycolicibacterium fluoranthenivorans
KEGG pathway mflu00052
Organism: Mycolicibacterium fluoranthenivorans (Prokaryotes > Bacteria > Actinomycetota > Mycolicibacterium)
The steps and any description are KEGG's general ones. This genome's genes are matched to them by orthology.
Only part of this genome's gene assignments is listed here.
Class: Metabolism > Carbohydrate metabolism

[Galactose degradation, Leloir pathway, galactose => alpha-D-glucose-1P (module M00632, complete in this genome)]
1) D-Galactose <=> alpha-D-Galactose (R10619, EC 5.1.3.3). Catalysed by aldose 1-epimerase: HZU40_30780, HZU40_31110.
2) alpha-D-Galactose => alpha-D-Galactose 1-phosphate. Reaction R01092.
3) alpha-D-Galactose 1-phosphate + UDP-glucose <=> UDP-alpha-D-galactose + D-Glucose 1-phosphate. UDP-glucose + alpha-D-Galactose 1-phosphate <=> D-Glucose 1-phosphate + UDP-alpha-D-galactose (R00955, EC 2.7.7.12). Catalysed by UDPglucose--hexose-1-phosphate uridylyltransferase: galT (HZU40_30790).
4) UDP-alpha-D-galactose <=> UDP-glucose. UDP-glucose <=> UDP-alpha-D-galactose (R00291, EC 5.1.3.2). Catalysed by UDP-glucose 4-epimerase: HZU40_32785.

[Further reactions]
* D-Galactose <=> D-Tagatose (R13545, EC 5.3.1.4). Catalysed by L-arabinose isomerase: araA (HZU40_30740).
* alpha-D-Galactosyl-(1->3)-1D-myo-inositol <=> D-Galactose + myo-Inositol. alpha-D-Galactosyl-(1->3)-1D-myo-inositol + H2O <=> myo-Inositol + D-Galactose (R01194, EC 3.2.1.22). Catalysed by alpha-galactosidase: HZU40_31880.
* Raffinose => Sucrose. Raffinose + H2O <=> D-Galactose + Sucrose (R01103, EC 3.2.1.22). Catalysed by alpha-galactosidase: HZU40_31880.
* Melibiose => D-Galactose + D-Glucose. Melibiose + H2O <=> D-Galactose + D-Glucose (R01101, EC 3.2.1.22). Catalysed by alpha-galactosidase: HZU40_31880.
* Stachyose => D-Galactose + Raffinose. Stachyose + H2O <=> Raffinose + D-Galactose (R03634, EC 3.2.1.22). Catalysed by alpha-galactosidase: HZU40_31880.
* D-Gal alpha 1->6D-Gal alpha 1->6D-Glucose => Melibiose + D-Galactose. D-Gal alpha 1->6D-Gal alpha 1->6D-Glucose + H2O <=> D-Galactose + Melibiose (R05549, EC 3.2.1.22). Catalysed by alpha-galactosidase: HZU40_31880.
* 3-beta-D-Galactosyl-sn-glycerol <=> Glycerol + D-Galactose. 3-beta-D-Galactosyl-sn-glycerol + H2O <=> D-Galactose + Glycerol (R01104, EC 3.2.1.22). Catalysed by alpha-galactosidase: HZU40_31880.
* Epimelibiose <=> D-Mannose + D-Galactose. Epimelibiose + H2O <=> D-Mannose + D-Galactose (R01329, EC 3.2.1.22). Catalysed by alpha-galactosidase: HZU40_31880.
* Melibiitol <=> D-Sorbitol + D-Galactose. Melibiitol + H2O <=> D-Sorbitol + D-Galactose (R02926, EC 3.2.1.22). Catalysed by alpha-galactosidase: HZU40_31880.

[Modules complete in this genome]
* Galactose degradation, Leloir pathway, galactose => alpha-D-glucose-1P (M00632)
* UDP-Gal biosynthesis, Gal => UDP-Gal (M00554)
* UDP-Galf biosynthesis, UDP-Glc => UDP-Galf (M01004)
